Molybdopterin biosynthesis in Aspergillus ochraceoroseus

Class: Cofactor biosynthesis. Proteins placed by automatic annotation (unreviewed entries).

Member: molybdopterin molybdotransferase (EC 2.10.1.1); molybdopterin adenylyltransferase (EC 2.7.7.75). Genes: AOCH_002041 (A0A0F8UY71)
  adenylyl-molybdopterin + molybdate = Mo-molybdopterin + AMP + H(+) [RHEA:35047]
  molybdopterin + ATP + H(+) = adenylyl-molybdopterin + diphosphate [RHEA:31331]
Member: molybdopterin-synthase adenylyltransferase (EC 2.7.7.80); molybdopterin synthase sulfurtransferase (EC 2.8.1.11). Genes: uba4 (AOCH_000226, A0A0F8UBA1)
  [molybdopterin-synthase sulfur-carrier protein]-C-terminal Gly-Gly + ATP + H(+) = [molybdopterin-synthase sulfur-carrier protein]-C-terminal Gly-Gly-AMP + diphosphate [RHEA:43616]
  [molybdopterin-synthase sulfur-carrier protein]-C-terminal Gly-Gly-AMP + S-sulfanyl-L-cysteinyl-[cysteine desulfurase] + AH2 = [molybdopterin-synthase sulfur-carrier protein]-C-terminal-Gly-aminoethanethioate + L-cysteinyl-[cysteine desulfurase] + A + AMP + 2 H(+) [RHEA:48612]
Member: cyclic pyranopterin monophosphate synthase (EC 4.6.1.17); GTP 3',8-cyclase (EC 4.1.99.22). Genes: AOCH_000648 (A0A0F8U8P2)
  (8S)-3',8-cyclo-7,8-dihydroguanosine 5'-triphosphate = cyclic pyranopterin phosphate + diphosphate [RHEA:49580]
  GTP + AH2 + S-adenosyl-L-methionine = (8S)-3',8-cyclo-7,8-dihydroguanosine 5'-triphosphate + 5'-deoxyadenosine + L-methionine + A + H(+) [RHEA:49576]
